# Insulin signaling pathway - Indicator indicator (greater honeyguide)
KEGG pathway iin04910
Organism: Indicator indicator (greater honeyguide) (Eukaryotes > Animals > Birds > other Telluraves)
The steps and any description are KEGG's general ones. This genome's genes are matched to them by orthology.
Only part of this genome's gene assignments is listed here.
Class: Organismal Systems > Endocrine system

[Interactions and regulation (reference wiring, genes placed by orthology)]
  SH2B2 activates and inhibits CBL.
  RAPGEF1 binds CBL.
  PTPN1 inhibits IRS1 by dephosphorylation.
  IRS1 activates GRB2 and PIK3CB group (PIK3CB, PIK3CA, PIK3CD, PIK3R3, PIK3R2, PIK3R1).
  PIK3CB group activates PRKCI, PDPK1 and MTOR via Phosphatidylinositol-3,4,5-trisphosphate.
  PRKCI acts indirectly on SREBF1.
  SREBF1 indirectly activates ACACA/ACACB, FASN and HK1 group (HK1, HKDC1, HK3, GCK, 128978686 [HK]).
  PDPK1 activates AKT3/AKT1 and RPS6KB2/RPS6KB1 by phosphorylation.
  PDPK1 activates PRKCI by phosphorylation.
  AKT3/AKT1 activates MTOR by phosphorylation.
  AKT3/AKT1 inhibits FOXO1, GSK3B and TSC2 by phosphorylation.
  AKT3/AKT1 acts indirectly on PPP1CA group (PPP1CA, PPP1CC, PPP1CB, PPP1R3C, PPP1R3B, PPP1R3D, 128973545 [PPP1R3], 128978632 [PPP1R3]).
  FOXO1 dissociates from PPARGC1A.
  FOXO1 induces expression of G6PC2/G6PC1 and PCK1.
  PPP1CA group inhibits PHKG1 group (PHKG1, CALML4, CALM2, CALM1, PHKA1, PHKB, PHKA2, 128981011 [CALM]) by dephosphorylation.
  MTOR activates RPS6KB2/RPS6KB1 by phosphorylation.
  MTOR inhibits EIF4EBP1 by phosphorylation.
  RPS6KB2/RPS6KB1 activates RPS6.
  GRB2 activates SOS1/SOS2.
  SOS1/SOS2 activates KRAS/NRAS.
  KRAS/NRAS activates BRAF/RAF1.
  BRAF/RAF1 activates MAP2K1/MAP2K2 by phosphorylation.
  MAP2K1/MAP2K2 activates MAPK1 by phosphorylation.
  MAPK1 activates MKNK1 by phosphorylation.
  INPPL1 inhibits Phosphatidylinositol-3,4,5-trisphosphate.
  PRKAA2 group (PRKAA2, PRKAA1, PRKAB2, PRKAB1, PRKAG3, PRKAG2, PRKAG1) inhibits ACACA/ACACB by phosphorylation.
  MAPK8/MAPK9/MAPK10 inhibits IRS1 by phosphorylation.
  IKBKB inhibits IRS1 by phosphorylation.
  PTPRF inhibits IRS1 by dephosphorylation.
  PTPRF acts indirectly on SHC1 group (SHC1, SHC2, SHC3, SHC4).
  SHC1 group activates GRB2.
  The complex of TSC2 + TSC1 inhibits RHEB.
  RHEB activates MTOR.
  3',5'-Cyclic AMP activates PRKACB group (PRKACB, PRKAR2A, PRKAR1B, PRKAR1A, PRKAR2B).

[Genes]
  FASN (128976462): fatty acid synthase, animal type [K00665; EC 2.3.1.85]
  HK1 (128967909): hexokinase [K00844; EC 2.7.1.1]
  HKDC1 (128968182): hexokinase [K00844; EC 2.7.1.1]
  HK3 (128973154): hexokinase [K00844; EC 2.7.1.1]
  128978686: hexokinase [K00844; EC 2.7.1.1]
  PHKG1 (128976842): phosphorylase kinase gamma subunit [K00871; EC 2.7.11.19]
  PIK3CB (128970641): phosphatidylinositol-4,5-bisphosphate 3-kinase catalytic subunit alpha/beta/delta [K00922; EC 2.7.1.153]
  PIK3CA (128970935): phosphatidylinositol-4,5-bisphosphate 3-kinase catalytic subunit alpha/beta/delta [K00922; EC 2.7.1.153]
  PIK3CD (128977418): phosphatidylinositol-4,5-bisphosphate 3-kinase catalytic subunit alpha/beta/delta [K00922; EC 2.7.1.153]
  G6PC2 (128967113): glucose-6-phosphatase [K01084; EC 3.1.3.9]
  G6PC1 (128978809): glucose-6-phosphatase [K01084; EC 3.1.3.9]
  PCK1 (128975017): phosphoenolpyruvate carboxykinase (GTP) [K01596; EC 4.1.1.32]
  ACACB (128975572): acetyl-CoA carboxylase / biotin carboxylase 2 [K01946; EC 6.4.1.2, 6.3.4.14, 2.1.3.15]
  CALML4 (128971979): calmodulin [K02183]
  CALM2 (128977364): calmodulin [K02183]
  128981011: calmodulin [K02183]
  CALM1 (128981400): calmodulin [K02183]
  PIK3R3 (128969723): phosphoinositide-3-kinase regulatory subunit alpha/beta/delta [K02649]
  PIK3R2 (128978213): phosphoinositide-3-kinase regulatory subunit alpha/beta/delta [K02649]
  PIK3R1 (128979761): phosphoinositide-3-kinase regulatory subunit alpha/beta/delta [K02649]
  RPS6 (128979843): small subunit ribosomal protein S6e [K02991]
  GSK3B (128981580): glycogen synthase kinase 3 beta [K03083; EC 2.7.11.26]
  SOS1 (128969046): son of sevenless [K03099]
  SOS2 (128981315): son of sevenless [K03099]
  PRKACB (128969318): protein kinase A [K04345; EC 2.7.11.11]
  GRB2 (128976447): growth factor receptor-bound protein 2 [K04364]
  BRAF (128971306): B-Raf proto-oncogene serine/threonine-protein kinase [K04365; EC 2.7.11.1]
  RAF1 (128971760): RAF proto-oncogene serine/threonine-protein kinase [K04366; EC 2.7.11.1]
  MAP2K1 (128972032): mitogen-activated protein kinase kinase 1 [K04368; EC 2.7.12.2]
  MAP2K2 (128978293): mitogen-activated protein kinase kinase 2 [K04369; EC 2.7.12.2]
  MAPK1 (128975794): mitogen-activated protein kinase 1/3 [K04371; EC 2.7.11.24]
  MKNK1 (128969235): MAP kinase interacting serine/threonine kinase [K04372; EC 2.7.11.1]
  CRKL (128975564): C-crk adapter molecule crk [K04438]
  CRK (128976805): C-crk adapter molecule crk [K04438]
  MAPK8 (128968118): mitogen-activated protein kinase 8/9/10 (c-Jun N-terminal kinase) [K04440; EC 2.7.11.24]
  MAPK9 (128973042): mitogen-activated protein kinase 8/9/10 (c-Jun N-terminal kinase) [K04440; EC 2.7.11.24]
  MAPK10 (128975485): mitogen-activated protein kinase 8/9/10 (c-Jun N-terminal kinase) [K04440; EC 2.7.11.24]
  AKT3 (128980721): RAC serine/threonine-protein kinase [K04456; EC 2.7.11.1]
  AKT1 (128981823): RAC serine/threonine-protein kinase [K04456; EC 2.7.11.1]
  INS (128974108): insulin [K04526]
  RPS6KB2 (128974251): ribosomal protein S6 kinase beta [K04688; EC 2.7.11.1]
  RPS6KB1 (128977022): ribosomal protein S6 kinase beta [K04688; EC 2.7.11.1]
  SOCS1 (128974654): suppressor of cytokine signaling 1 [K04694]
  SOCS3 (128976656): suppressor of cytokine signaling 3 [K04696]
  SOCS4 (128981792): suppressor of cytokine signaling 4 [K04697]
  CBL (128977969): E3 ubiquitin-protein ligase CBL [K04707; EC 2.3.2.27]
  PRKAR2A (128971689): cAMP-dependent protein kinase regulator [K04739]
  PRKAR1B (128974400): cAMP-dependent protein kinase regulator [K04739]
  PRKAR1A (128976488): cAMP-dependent protein kinase regulator [K04739]
  PRKAR2B (128980990): cAMP-dependent protein kinase regulator [K04739]
  PTPRF (128969249): receptor-type tyrosine-protein phosphatase F [K05695; EC 3.1.3.48]
  PTPN1 (128975297): tyrosine-protein phosphatase non-receptor type 1 [K05696; EC 3.1.3.48]
  PRKCI (128970483): atypical protein kinase C iota type [K06069; EC 2.7.11.13]
  PPP1CA (128974164): serine/threonine-protein phosphatase PP1 catalytic subunit [K06269; EC 3.1.3.16]
  PPP1CC (128975874): serine/threonine-protein phosphatase PP1 catalytic subunit [K06269; EC 3.1.3.16]
  PPP1CB (128980717): serine/threonine-protein phosphatase PP1 catalytic subunit [K06269; EC 3.1.3.16]
  PDPK1 (128974439): 3-phosphoinositide dependent protein kinase-1 [K06276; EC 2.7.11.1]
  RAPGEF1 (128976143): Rap guanine nucleotide exchange factor 1 [K06277]
  SHC1 (128978942): SHC-transforming protein 1 [K06279]
  PPP1R3C (128968148): protein phosphatase 1 regulatory subunit 3A/B/C/D/E [K07189]
  PPP1R3B (128968633): protein phosphatase 1 regulatory subunit 3A/B/C/D/E [K07189]
  128973545: protein phosphatase 1 regulatory subunit 3A/B/C/D/E [K07189]
  PPP1R3D (128975263): protein phosphatase 1 regulatory subunit 3A/B/C/D/E [K07189]
  128978632: protein phosphatase 1 regulatory subunit 3A/B/C/D/E [K07189]
  PHKA1 (128972651): phosphorylase kinase alpha/beta subunit [K07190]
  PHKB (128973269): phosphorylase kinase alpha/beta subunit [K07190]
  PHKA2 (128981185): phosphorylase kinase alpha/beta subunit [K07190]
  SH2B2 (128976946): SH2B adapter protein 2 [K07193]
  SREBF1 (128974307): sterol regulatory element-binding transcription factor 1 [K07197]
  PRKAA2 (128969682): 5'-AMP-activated protein kinase, catalytic alpha subunit [K07198; EC 2.7.11.31]
  PRKAA1 (128979148): 5'-AMP-activated protein kinase, catalytic alpha subunit [K07198; EC 2.7.11.31]
  PRKAB2 (128969489): 5'-AMP-activated protein kinase, regulatory beta subunit [K07199]
  PRKAB1 (128975673): 5'-AMP-activated protein kinase, regulatory beta subunit [K07199]
  PRKAG3 (128966846): 5'-AMP-activated protein kinase, regulatory gamma subunit [K07200]
  PRKAG2 (128973735): 5'-AMP-activated protein kinase, regulatory gamma subunit [K07200]
  PRKAG1 (128980313): 5'-AMP-activated protein kinase, regulatory gamma subunit [K07200]
  FOXO1 (128968034): forkhead box protein O1 [K07201]
  PPARGC1A (128974841): alpha peroxisome proliferator-activated receptor gamma coactivator 1-alpha [K07202]
  MTOR (128977426): serine/threonine-protein kinase mTOR [K07203; EC 2.7.11.1]
  EIF4EBP1 (128978741): eukaryotic translation initiation factor 4E binding protein 1 [K07205]
  TSC1 (128976378): tuberous sclerosis 1 [K07206]
  TSC2 (128974671): tuberous sclerosis 2 [K07207]
  RHEB (128973689): Ras homolog enriched in brain [K07208]
  IKBKB (128978726): inhibitor of nuclear factor kappa-B kinase subunit beta [K07209; EC 2.7.11.10]
  KRAS (128971257): GTPase KRas [K07827]
  NRAS (128978118): GTPase NRas [K07828]
  ACACA (128976786): acetyl-CoA carboxylase / biotin carboxylase 1 [K11262; EC 6.4.1.2, 6.3.4.14, 2.1.3.15]
  GCK (128980299): glucokinase [K12407; EC 2.7.1.2]
  INPPL1 (128972726): phosphatidylinositol-3,4,5-trisphosphate 5-phosphatase 2 [K15909; EC 3.1.3.86]
  IRS1 (128970738): insulin receptor substrate 1 [K16172]
  SHC2 (128980026): SHC-transforming protein 2 [K17447]
  SHC3 (128979458): SHC-transforming protein 3 [K17448]
  SHC4 (128972109): SHC-transforming protein 4 [K17449]
  TBC1D4 (128981413): TBC1 domain family member 4 [K17902]
